Menaquinone biosynthesis in Micromonospora taraxaci

Class: Quinol/quinone metabolism. Proteins placed by automatic annotation (unreviewed entries).

Sub-pathway: menaquinol from 1,4-dihydroxy-2-naphthoate
Step 2 of 2: demethylmenaquinone methyltransferase (EC 2.1.1.163). Genes: menG (FHU34_1272, A0A561VDD2)
  a 2-demethylmenaquinol + S-adenosyl-L-methionine = a menaquinol + S-adenosyl-L-homocysteine + H(+) [RHEA:42640]

Not placed at a step:
Member: futalosine hydrolase (EC 3.2.2.26). Genes: mqnB (FHU34_12199, A0A561VDR8)
  futalosine + H2O = dehypoxanthine futalosine + hypoxanthine [RHEA:25904]
Member: aminodeoxyfutalosine synthase (EC 2.5.1.120). Genes: mqnE (FHU34_1240, A0A561VDA9)
  3-[(1-carboxyvinyl)-oxy]benzoate + S-adenosyl-L-methionine + H2O = 6-amino-6-deoxyfutalosine + hydrogencarbonate + L-methionine + H(+) [RHEA:33075]
Member: cyclic dehypoxanthinyl futalosine synthase (EC 1.21.98.1). Genes: mqnC (FHU34_1270, A0A561VDE2)
  dehypoxanthine futalosine + S-adenosyl-L-methionine = cyclic dehypoxanthinylfutalosinate + 5'-deoxyadenosine + L-methionine + H(+) [RHEA:33083]
Member: 5,8-dihydroxy-2-naphthoate synthase (EC 4.1.99.29). Genes: mqnD (FHU34_12197, A0A561VDR7)
  cyclic dehypoxanthinylfutalosinate = 1,4-dihydroxy-6-naphthoate + dihydroxyacetone [RHEA:33087]
Member: chorismate dehydratase (EC 4.2.1.151). Genes: mqnA (FHU34_1261, A0A561VDD0)
  chorismate = 3-[(1-carboxyvinyl)-oxy]benzoate + H2O [RHEA:40051]
